Clusters of the STRING functional association network
Organism: Lupinus angustifolius
Each line gives the genes, then the name.

TanjilG_12117, TanjilG_29741, TanjilG_27435, TanjilG_18369, TanjilG_10330, TanjilG_00718 -> Leucine rich repeat N-terminal domain
TanjilG_29225, TanjilG_10027, TanjilG_06937, TanjilG_26669, TanjilG_27044, TanjilG_02720, TanjilG_31291 -> Mixed, incl. Pectate lyase, N-terminal, and Protein of unknown function DUF1262
TanjilG_25895, TanjilG_06293, TanjilG_12041, TanjilG_05095, TanjilG_13311 -> Mixed, incl. Leucine rich repeat 4, and Leucine Rich repeat
TanjilG_11049, TanjilG_27639, TanjilG_29813, TanjilG_06509, TanjilG_18923 -> Mixed, incl. Malectin domain, and Detection of hormone stimulus
TanjilG_12168, TanjilG_31936, TanjilG_29998, TanjilG_26992, TanjilG_29541, TanjilG_19127, TanjilG_22447 -> Mixed, incl. Hydrogen peroxide mediated signaling pathway, and Detection of hormone stimulus
TanjilG_02434, TanjilG_23882, TanjilG_17815, TanjilG_06899, TanjilG_03973, TanjilG_05250, TanjilG_22400 -> Mixed, incl. Pollen receptor-like kinase 1-6/SFR4-like, and Leucine rich repeat 4
TanjilG_19257, TanjilG_31983, TanjilG_12482, TanjilG_32248, TanjilG_04498 -> Mixed, incl. DNA binding protein S1FA, and Defense response to nematode
TanjilG_27420, TanjilG_07787, TanjilG_16463, TanjilG_05546, TanjilG_27242, TanjilG_31383, TanjilG_08103, TanjilG_02898, TanjilG_00458, TanjilG_04175, TanjilG_04744, TanjilG_18975 -> Mixed, incl. Detection of hormone stimulus, and cGMP metabolic process
TanjilG_27420, TanjilG_16463, TanjilG_27242, TanjilG_08103, TanjilG_04744 -> cGMP metabolic process, and Detection of hormone stimulus
TanjilG_07787, TanjilG_31383, TanjilG_02898, TanjilG_00458, TanjilG_18975 -> Mixed, incl. Malectin domain, and Leucine Rich repeat
TanjilG_06535, TanjilG_07188, TanjilG_07141, TanjilG_19482, TanjilG_28921, TanjilG_17377, TanjilG_29421, TanjilG_32629, TanjilG_17783, TanjilG_18422 -> Mixed, incl. Regulation of floral organ abscission, and Malectin domain
TanjilG_28921, TanjilG_17377, TanjilG_32629, TanjilG_17783, TanjilG_18422 -> Mixed, incl. Regulation of floral organ abscission, and Malectin domain
TanjilG_13909, TanjilG_17706, TanjilG_16766, TanjilG_26322, TanjilG_05906 -> Mixed, incl. Defense response to nematode, and Receptor serine/threonine kinase binding
TanjilG_27249, TanjilG_04028, TanjilG_10803, TanjilG_13837, TanjilG_09858, TanjilG_32298, TanjilG_11768, TanjilG_30137, TanjilG_28796, TanjilG_03060, TanjilG_04653 -> Mixed, incl. Epidermal patterning factor proteins, and External side of plasma membrane
TanjilG_10803, TanjilG_13837, TanjilG_09858, TanjilG_11768, TanjilG_28796 -> EPIDERMAL PATTERNING FACTOR-like protein, and MAPK signaling pathway - plant
TanjilG_27249, TanjilG_04028, TanjilG_32298, TanjilG_30137, TanjilG_04653 -> Mixed, incl. External side of plasma membrane, and Asymmetric cell division
TanjilG_03809, TanjilG_24364, TanjilG_22274, TanjilG_14246, TanjilG_14886, TanjilG_14655, TanjilG_02953, TanjilG_18059, TanjilG_01163, TanjilG_14885, TanjilG_15329, TanjilG_02166, TanjilG_21100, TanjilG_24489, TanjilG_14102, TanjilG_07606, TanjilG_19175, TanjilG_00113, TanjilG_08240, TanjilG_09532, TanjilG_27121, TanjilG_27114, TanjilG_05801, TanjilG_10361, TanjilG_28065, TanjilG_28344, TanjilG_07967 -> Mixed, incl. Detection of hormone stimulus, and Serine/threonine-protein kinase BSK
TanjilG_03809, TanjilG_24364, TanjilG_22274, TanjilG_14886, TanjilG_02953, TanjilG_18059, TanjilG_01163, TanjilG_15329, TanjilG_02166, TanjilG_21100, TanjilG_24489, TanjilG_14102, TanjilG_19175, TanjilG_00113, TanjilG_08240, TanjilG_09532, TanjilG_27121, TanjilG_27114, TanjilG_05801, TanjilG_28065, TanjilG_07967 -> Mixed, incl. Serine/threonine-protein kinase BSK, and Brassinosteroid receptor BRI1, island domain
TanjilG_03809, TanjilG_24364, TanjilG_02953, TanjilG_21100, TanjilG_24489, TanjilG_14102, TanjilG_19175, TanjilG_08240, TanjilG_09532, TanjilG_05801, TanjilG_28065 -> Brassinosteroid receptor BRI1, island domain, and Serine/threonine-protein kinase BSK
TanjilG_03809, TanjilG_24364, TanjilG_24489, TanjilG_08240, TanjilG_09532, TanjilG_28065 -> BKI1/Probable membrane-associated kinase regulator 1/3/4, and Brassinosteroid receptor BRI1, island domain
TanjilG_22274, TanjilG_14886, TanjilG_00113, TanjilG_27121, TanjilG_07967 -> Transmembrane receptor protein serine/threonine kinase activity
TanjilG_14246, TanjilG_14655, TanjilG_14885, TanjilG_07606, TanjilG_10361, TanjilG_28344 -> Detection of hormone stimulus, and BKI1/Probable membrane-associated kinase regulator 1/3/4
TanjilG_00388, TanjilG_16664, TanjilG_17093, TanjilG_03182, TanjilG_31812 -> TUP1-like enhancer of split, and Protein arginine methyltransferase NDUFAF7
TanjilG_06738, TanjilG_25245, TanjilG_12056, TanjilG_00228, TanjilG_20767, TanjilG_25607, TanjilG_22206, TanjilG_17314, TanjilG_08640, TanjilG_03404, TanjilG_15891, TanjilG_24761, TanjilG_22409, TanjilG_13248, TanjilG_18521, TanjilG_18436 -> Receptor serine/threonine kinase binding, and Peptide receptor activity
TanjilG_25245, TanjilG_12056, TanjilG_00228, TanjilG_22409, TanjilG_13248 -> Peptide receptor activity
TanjilG_20767, TanjilG_08640, TanjilG_15891, TanjilG_18521, TanjilG_18436 -> Cell-cell signaling involved in cell fate commitment
TanjilG_06978, TanjilG_00128, TanjilG_09688, TanjilG_03019, TanjilG_04424, TanjilG_25365 -> Mixed, incl. Brassinosteroid receptor BRI1, island domain, and Beta-glucuronidase activity
TanjilG_21019, TanjilG_10532, TanjilG_23242, TanjilG_23123, TanjilG_25742, TanjilG_12008, TanjilG_27643, TanjilG_18261, TanjilG_18634, TanjilG_01072, TanjilG_00335, TanjilG_08736, TanjilG_00284, TanjilG_00285, TanjilG_05483, TanjilG_07332, TanjilG_17478, TanjilG_04274, TanjilG_14510, TanjilG_18430 -> Mixed, incl. Rx, N-terminal, and Longitudinal axis specification
TanjilG_21019, TanjilG_23242, TanjilG_12008, TanjilG_27643, TanjilG_18261, TanjilG_18634, TanjilG_01072, TanjilG_00335, TanjilG_05483, TanjilG_04274, TanjilG_14510 -> Mixed, incl. Longitudinal axis specification, and Rx, N-terminal
TanjilG_27643, TanjilG_18261, TanjilG_01072, TanjilG_05483, TanjilG_04274, TanjilG_14510 -> Mixed, incl. Longitudinal axis specification, and Rx, N-terminal
TanjilG_10532, TanjilG_08736, TanjilG_00284, TanjilG_00285, TanjilG_07332, TanjilG_18430 -> Rx, N-terminal, and Detection of hormone stimulus
TanjilG_10247, TanjilG_21777, TanjilG_08343, TanjilG_11503, TanjilG_20745, TanjilG_05610, TanjilG_01280, TanjilG_32036, TanjilG_15929, TanjilG_32958, TanjilG_19077 -> Mixed, incl. Potassium transporter, and Stigma-specific protein Stig1
TanjilG_21777, TanjilG_01280, TanjilG_32036, TanjilG_32958, TanjilG_19077 -> Mixed, incl. Stigma-specific protein Stig1, and Peptidase C14, caspase domain
TanjilG_07668, TanjilG_07669, TanjilG_22224, TanjilG_06176, TanjilG_22225, TanjilG_17663, TanjilG_02452, TanjilG_32677, TanjilG_21036, TanjilG_01021, TanjilG_12584, TanjilG_23322, TanjilG_06491, TanjilG_09396, TanjilG_22766, TanjilG_13423 -> C-terminally encoded peptide, and PIP2/PIPL1
TanjilG_07668, TanjilG_07669, TanjilG_06176, TanjilG_17663, TanjilG_02452, TanjilG_21036, TanjilG_01021, TanjilG_12584, TanjilG_23322, TanjilG_09396, TanjilG_22766 -> C-terminally encoded peptide, and Peptide hormone binding
TanjilG_07669, TanjilG_06176, TanjilG_17663, TanjilG_02452, TanjilG_09396 -> C-terminally encoded peptide
TanjilG_21036, TanjilG_01021, TanjilG_12584, TanjilG_23322, TanjilG_22766 -> Peptide hormone binding, and Response to ammonium ion
TanjilG_22224, TanjilG_22225, TanjilG_32677, TanjilG_06491, TanjilG_13423 -> PIP2/PIPL1, and Protein IDA-like
TanjilG_11739, TanjilG_03585, TanjilG_09391, TanjilG_12004, TanjilG_02925, TanjilG_12748, TanjilG_08361, TanjilG_11272, TanjilG_26689, TanjilG_00418, TanjilG_00420, TanjilG_04796, TanjilG_22001, TanjilG_22097, TanjilG_17129, TanjilG_17177, TanjilG_17131, TanjilG_26149, TanjilG_09673, TanjilG_23600, TanjilG_05265, TanjilG_20022, TanjilG_03233, TanjilG_03215, TanjilG_15959, TanjilG_22896, TanjilG_28589, TanjilG_24784, TanjilG_24695, TanjilG_21407, TanjilG_32927, TanjilG_18874, TanjilG_31272, TanjilG_09461 -> Mixed, incl. Casparian strip, and Regulator of chromosome condensation, RCC1
TanjilG_09391, TanjilG_02925, TanjilG_08361, TanjilG_00418, TanjilG_00420, TanjilG_04796, TanjilG_22001, TanjilG_17177, TanjilG_17131, TanjilG_26149, TanjilG_09673, TanjilG_05265, TanjilG_20022, TanjilG_15959, TanjilG_28589, TanjilG_24784, TanjilG_24695, TanjilG_21407, TanjilG_18874, TanjilG_09461 -> Mixed, incl. Casparian strip, and Cellular response to freezing
